# Glycine, serine and threonine metabolism - Desertifilum tharense
KEGG pathway dtb00260
Organism: Desertifilum tharense (Prokaryotes > Bacteria > Cyanobacteriota > Desertifilum)
Derived from the reference map by orthology, which does not show that the pathway is active here.
Only part of this genome's gene assignments is listed here.
Class: Metabolism > Amino acid metabolism

[Reactions]
  O-Phospho-L-homoserine => L-Threonine. O-Phospho-L-homoserine + H2O <=> L-Threonine + Orthophosphate (R01466, EC 4.2.3.1). Catalysed by threonine synthase: thrC (BH720_016600).
  L-Serine => Pyruvate. L-Serine <=> Pyruvate + Ammonia (R00220, EC 4.3.1.19). Catalysed by threonine dehydratase: ilvA (BH720_002300).
  [Protein]-S8-aminomethyldihydrolipoyllysine + Tetrahydrofolate <=> Dihydrolipoylprotein + 5,10-Methylenetetrahydrofolate + Ammonia (R04125, EC 2.1.2.10). Catalysed by glycine cleavage system T protein (aminomethyltransferase): gcvT (BH720_011595), tsaD (BH720_016605).
  L-Threonine => 2-Oxobutanoate. L-Threonine <=> 2-Oxobutanoate + Ammonia (R00996, EC 4.3.1.19). Catalysed by threonine dehydratase: ilvA.
  L-Serine => L-Tryptophan. L-Serine + Indoleglycerol phosphate <=> L-Tryptophan + D-Glyceraldehyde 3-phosphate + H2O (R02722, EC 4.2.1.20). Catalysed by tryptophan synthase alpha chain: trpA (BH720_020490).

[Other genes on the map]
  gcvH (BH720_016610): glycine cleavage system H protein [K02437]
